Two-component system - Rodentibacter pneumotropicus
KEGG pathway rpne02020
Organism: Rodentibacter pneumotropicus (Prokaryotes > Bacteria > other Gammaproteobacteria > Rodentibacter)
Genes are placed on KEGG's reference pathway by orthology. The organism may not use every step.
Class: Environmental Information Processing > Signal transduction

Interactions and regulation (reference wiring, genes placed by orthology)
  Key: -> activation, -| inhibition, => induced expression, =| repressed expression, --- binding, -+- dissociation, ..> indirect effect, -/- lost interaction, ... state change.
  Orthophosphate is linked to phoR (relation type not given)
  phoR -> phoB (phosphorylation)
  phoB => phoA
  D-Glucose 6-phosphate is linked to uhpC_2 (relation type not given)
  cpxA -> cpxR (phosphorylation)

Genes
  phoR (NCTC8284_03852): phosphate regulon sensor protein PhoR [K07636; EC 2.7.13.3]
  phoB (NCTC8284_03854): phosphate regulon transcriptional regulatory protein PhoB [K07657]
  phoA (NCTC8284_00444): Alkaline phosphatase H precursor [K01077; EC 3.1.3.1]
  pstS (NCTC8284_03861): phosphate-binding protein PstS [K02040]
  cpxA (NCTC8284_00890): sensor protein CpxA [K07640; EC 2.7.13.3]
  cpxR (NCTC8284_00892): transcriptional regulatory protein CpxR [K07662]
  qseB (NCTC8284_02094): transcriptional regulatory protein QseB [K07666]
  arcA_2 (NCTC8284_00924): aerobic respiration control protein ArcA [K07773]
  citD (NCTC8284_02873): Citrate lyase gamma chain [K01646]
  citE_2 (NCTC8284_02875): Citrate lyase subunit beta [K01644; EC 4.1.3.34]
  NCTC8284_02881: triphosphoribosyl-dephospho-CoA synthase [K05966; EC 2.4.2.52]
  dcuB2 (NCTC8284_00138): anaerobic C4-dicarboxylate transporter DcuB-2 [K07792]
  dcuB1 (NCTC8284_01066): anaerobic C4-dicarboxylate transporter DcuB-1 [K07792]
  frdA (NCTC8284_01185): fumarate reductase flavoprotein subunit [K00244; EC 1.3.5.1]
  frdB_1 (NCTC8284_01183): fumarate reductase iron-sulfur subunit [K00245; EC 1.3.5.1]
  frdC (NCTC8284_01182): fumarate reductase subunit C [K00246]
  frdD (NCTC8284_01181): fumarate reductase subunit D [K00247]
  uhpC_2 (NCTC8284_03258): regulatory protein UhpC [K07783]
  uhpA_1 (NCTC8284_03262): transcriptional regulatory protein UhpA [K07686]
  uhpA_2 (NCTC8284_03263): transcriptional regulatory protein UhpA [K07686]
  csrA (NCTC8284_03902): carbon storage regulator [K03563]
  glnA (NCTC8284_01151): glutamine synthase [K01915; EC 6.3.1.2]
  atoD (NCTC8284_03595): Acetate CoA-transferase subunit alpha [K01034; EC 2.8.3.8, 2.8.3.9]
  atoA_1 (NCTC8284_03596): Acetate CoA-transferase subunit beta [K01035; EC 2.8.3.8, 2.8.3.9]
  atoE_3 (NCTC8284_03600): Short-chain fatty acids transporter [K02106]
  thlA (NCTC8284_03601): Acetyl-CoA acetyltransferase [K00626; EC 2.3.1.9]
  glpT_7 (NCTC8284_03619): glycerol-3-phosphate transporter [K11382]
  yiaO (NCTC8284_03107): 2,3-diketo-L-gulonate-binding periplasmic protein YiaO [K11688]
  dctP_2 (NCTC8284_03319): TRAP-T family tripartite ATP-independent periplasmic transporter, binding protein [K11688]
  siaP_1 (NCTC8284_03400): sialic acid-binding periplasmic protein SiaP [K11688]
  yiaM_1 (NCTC8284_03106): putative TRAP transporter small permease protein [K11689]
  yiaM_2 (NCTC8284_03120): Trap-type c4-dicarboxylate transport system, small permease component [K11689]
  yiaM_3 (NCTC8284_03316): putative TRAP transporter small permease protein [K11689]
  siaT2_1 (NCTC8284_03402): sialic acid TRAP transporter permease protein SiaT-2 [K11689]
  siaT_2 (NCTC8284_03104): putative TRAP transporter large permease protein [K11690]
  siaT_3 (NCTC8284_03317): putative TRAP transporter large permease protein [K11690]
  crp_1 (NCTC8284_03408): catabolite gene activator [K10914]
  crp_2 (NCTC8284_03409): catabolite gene activator [K10914]
  cydA_1 (NCTC8284_01303): putative cytochrome oxidase subunit 1 [K00425; EC 7.1.1.7]
  cydB (NCTC8284_01305): putative cytochrome oxidase subunit 2 [K00426; EC 7.1.1.7]
